Isopentenyl diphosphate biosynthesis via DXP pathway in Rugamonas rubra

Class: Isoprenoid biosynthesis. Proteins placed by automatic annotation (unreviewed entries).

Sub-pathway: isopentenyl diphosphate from 1-deoxy-D-xylulose 5-phosphate
Step 1 of 6: 1-deoxy-D-xylulose-5-phosphate reductoisomerase (EC 1.1.1.267). Genes: dxr (SAMN02982985_00665, A0A1I4IN68)
  2-C-methyl-D-erythritol 4-phosphate + NADP(+) = 1-deoxy-D-xylulose 5-phosphate + NADPH + H(+) [RHEA:13717]
Step 2 of 6: 2-C-methyl-D-erythritol 4-phosphate cytidylyltransferase (EC 2.7.7.60). Genes: ispD (SAMN02982985_04113, A0A1I4QYB7)
  2-C-methyl-D-erythritol 4-phosphate + CTP + H(+) = 4-CDP-2-C-methyl-D-erythritol + diphosphate [RHEA:13429]
Step 3 of 6: 4-(cytidine 5'-diphospho)-2-C-methyl-D-erythritol kinase (EC 2.7.1.148). Genes: ispE (SAMN02982985_05095, A0A1I4T634)
  4-CDP-2-C-methyl-D-erythritol + ATP = 4-CDP-2-C-methyl-D-erythritol 2-phosphate + ADP + H(+) [RHEA:18437]
Step 4 of 6: 2-C-methyl-D-erythritol 2,4-cyclodiphosphate synthase (EC 4.6.1.12). Genes: ispF (SAMN02982985_04114, A0A1I4QXH0)
  4-CDP-2-C-methyl-D-erythritol 2-phosphate = 2-C-methyl-D-erythritol 2,4-cyclic diphosphate + CMP [RHEA:23864]
Step 5 of 6: (E)-4-hydroxy-3-methylbut-2-enyl-diphosphate synthase (flavodoxin) (EC 1.17.7.3). Genes: ispG (SAMN02982985_03988, A0A1I4QQ21)
  (2E)-4-hydroxy-3-methylbut-2-enyl diphosphate + oxidized [flavodoxin] + H2O + 2 H(+) = 2-C-methyl-D-erythritol 2,4-cyclic diphosphate + reduced [flavodoxin] [RHEA:43604]
Step 6 of 6: 4-hydroxy-3-methylbut-2-enyl diphosphate reductase (EC 1.17.7.4). Genes: ispH (SAMN02982985_01088, A0A1I4JLG0)
  isopentenyl diphosphate + 2 oxidized [2Fe-2S]-[ferredoxin] + H2O = (2E)-4-hydroxy-3-methylbut-2-enyl diphosphate + 2 reduced [2Fe-2S]-[ferredoxin] + 2 H(+) [RHEA:24488]
  dimethylallyl diphosphate + 2 oxidized [2Fe-2S]-[ferredoxin] + H2O = (2E)-4-hydroxy-3-methylbut-2-enyl diphosphate + 2 reduced [2Fe-2S]-[ferredoxin] + 2 H(+) [RHEA:24825]
